Riboflavin biosynthesis in Rhodovarius crocodyli

Class: Cofactor biosynthesis. Proteins placed by automatic annotation (unreviewed entries).

Sub-pathway: 2-hydroxy-3-oxobutyl phosphate from D-ribulose 5-phosphate
Step 1 of 1: 3,4-dihydroxy-2-butanone-4-phosphate synthase (EC 4.1.99.12). Genes: ribB (EOD42_21090, A0A437M2P5)
  D-ribulose 5-phosphate = (2S)-2-hydroxy-3-oxobutyl phosphate + formate + H(+) [RHEA:18457]

Sub-pathway: 5-amino-6-(D-ribitylamino)uracil from GTP
Step 1 of 4: GTP cyclohydrolase II (EC 3.5.4.25). Genes: ribA (EOD42_24625, A0A437LX33)
  GTP + 4 H2O = 2,5-diamino-6-hydroxy-4-(5-phosphoribosylamino)-pyrimidine + formate + 2 phosphate + 3 H(+) [RHEA:23704]
Step 2 of 4: diaminohydroxyphosphoribosylaminopyrimidine deaminase (EC 3.5.4.26); 5-amino-6-(5-phosphoribosylamino)uracil reductase (EC 1.1.1.193). Genes: ribD (EOD42_21080, A0A437M283)
  2,5-diamino-6-hydroxy-4-(5-phosphoribosylamino)-pyrimidine + H2O + H(+) = 5-amino-6-(5-phospho-D-ribosylamino)uracil + NH4(+) [RHEA:21868]
  5-amino-6-(5-phospho-D-ribitylamino)uracil + NADP(+) = 5-amino-6-(5-phospho-D-ribosylamino)uracil + NADPH + H(+) [RHEA:17845]

Sub-pathway: riboflavin from 2-hydroxy-3-oxobutyl phosphate and 5-amino-6-(D-ribitylamino)uracil
Step 1 of 2: 6,7-dimethyl-8-ribityllumazine synthase (EC 2.5.1.78). Genes: ribH (EOD42_21735, A0A437M1J8)
  (2S)-2-hydroxy-3-oxobutyl phosphate + 5-amino-6-(D-ribitylamino)uracil = 6,7-dimethyl-8-(1-D-ribityl)lumazine + phosphate + 2 H2O + H(+) [RHEA:26152]
